# Carbohydrate metabolism > starch metabolism > degradation > maltose metabolism > cytosolic alpha-glucan phosphorylase

Organism: Triticum dicoccoides
Source: MapMan bin assignment (PLAZA 5.0)

Genes assigned to this bin (3):
- LOC119269606 (alpha-glucan phosphorylase, H isozyme-like)
- LOC119277620 (alpha-glucan phosphorylase, H isozyme-like)
- TRIDC3AG052760

Identifier: 3.2.3.5.2
Parent bin: Carbohydrate metabolism > starch metabolism > degradation > maltose metabolism
